Tetrahydrofolylpolyglutamate biosynthesis in Cucumis melo

Class: Cofactor biosynthesis. Proteins placed by automatic annotation (unreviewed entries).

Member: tetrahydrofolate synthase (EC 6.3.2.17). Genes: LOC103486953 (A0A1S3B7B7), LOC103498061 (A0A1S3C839)
  (6S)-5,6,7,8-tetrahydrofolyl-(gamma-L-Glu)(n) + L-glutamate + ATP = (6S)-5,6,7,8-tetrahydrofolyl-(gamma-L-Glu)(n+1) + ADP + phosphate + H(+) [RHEA:10580]
